A KEGG organism pathway
Organism: Tripterygium wilfordii (thunder duke vine) (Eukaryotes > Plants > Eudicots > Bittersweet family)
The steps and any description are KEGG's general ones. This genome's genes are matched to them by orthology.

## Genes
* 119981524: small subunit 18S ribosomal RNA [K01979]
* 119981525: small subunit 18S ribosomal RNA [K01979]
* 119981527: small subunit 18S ribosomal RNA [K01979]
* 119981528: small subunit 18S ribosomal RNA [K01979]
* 119981529: small subunit 18S ribosomal RNA [K01979]
* 119981530: small subunit 18S ribosomal RNA [K01979]
* 119981532: small subunit 18S ribosomal RNA [K01979]
* 119981533: small subunit 18S ribosomal RNA [K01979]
* 119981534: small subunit 18S ribosomal RNA [K01979]
* 119981535: small subunit 18S ribosomal RNA [K01979]
* 119983472: small subunit 18S ribosomal RNA [K01979]
* 119983478: small subunit 18S ribosomal RNA [K01979]
* 119983485: small subunit 18S ribosomal RNA [K01979]
* 119983493: small subunit 18S ribosomal RNA [K01979]
* 119983500: small subunit 18S ribosomal RNA [K01979]
* 119983506: small subunit 18S ribosomal RNA [K01979]
* 119983513: small subunit 18S ribosomal RNA [K01979]
* 119983519: small subunit 18S ribosomal RNA [K01979]
* 119983532: small subunit 18S ribosomal RNA [K01979]
* 119983538: small subunit 18S ribosomal RNA [K01979]
* 119983545: small subunit 18S ribosomal RNA [K01979]
* 119983550: small subunit 18S ribosomal RNA [K01979]
* 119983554: small subunit 18S ribosomal RNA [K01979]
* 119983559: small subunit 18S ribosomal RNA [K01979]
* 119983566: small subunit 18S ribosomal RNA [K01979]
* 119983573: small subunit 18S ribosomal RNA [K01979]
* 119993928: small subunit 18S ribosomal RNA [K01979]
* 119993929: small subunit 18S ribosomal RNA [K01979]
* 119993930: small subunit 18S ribosomal RNA [K01979]
* 119993931: small subunit 18S ribosomal RNA [K01979]
* 119993932: small subunit 18S ribosomal RNA [K01979]
* 119993934: small subunit 18S ribosomal RNA [K01979]
* 119993936: small subunit 18S ribosomal RNA [K01979]
* 119993937: small subunit 18S ribosomal RNA [K01979]
* 119993938: small subunit 18S ribosomal RNA [K01979]
* 119993958: small subunit 18S ribosomal RNA [K01979]
* 119993959: small subunit 18S ribosomal RNA [K01979]
* 119993960: small subunit 18S ribosomal RNA [K01979]
* 119993961: small subunit 18S ribosomal RNA [K01979]
* 119993962: small subunit 18S ribosomal RNA [K01979]
* 119993963: small subunit 18S ribosomal RNA [K01979]
* 119993966: small subunit 18S ribosomal RNA [K01979]
* 119993967: small subunit 18S ribosomal RNA [K01979]
* 119993990: small subunit 18S ribosomal RNA [K01979]
* 119993991: small subunit 18S ribosomal RNA [K01979]
* 119993992: small subunit 18S ribosomal RNA [K01979]
* 119993995: small subunit 18S ribosomal RNA [K01979]
* 119993996: small subunit 18S ribosomal RNA [K01979]
* 119993997: small subunit 18S ribosomal RNA [K01979]
* 119993998: small subunit 18S ribosomal RNA [K01979]
* 119993999: small subunit 18S ribosomal RNA [K01979]
* 119994000: small subunit 18S ribosomal RNA [K01979]
* 119994001: small subunit 18S ribosomal RNA [K01979]
* 119994024: small subunit 18S ribosomal RNA [K01979]
* 119994025: small subunit 18S ribosomal RNA [K01979]
* 119994026: small subunit 18S ribosomal RNA [K01979]
* 119994027: small subunit 18S ribosomal RNA [K01979]
* 119994028: small subunit 18S ribosomal RNA [K01979]
* 119994029: small subunit 18S ribosomal RNA [K01979]
* 119994030: small subunit 18S ribosomal RNA [K01979]
* 119994045: small subunit 18S ribosomal RNA [K01979]
* 119994053: small subunit 18S ribosomal RNA [K01979]
* 119994056: small subunit 18S ribosomal RNA [K01979]
* 119994057: small subunit 18S ribosomal RNA [K01979]
* 119994065: small subunit 18S ribosomal RNA [K01979]
* 119994070: small subunit 18S ribosomal RNA [K01979]
* 119994071: small subunit 18S ribosomal RNA [K01979]
* 119994072: small subunit 18S ribosomal RNA [K01979]
* 119994073: small subunit 18S ribosomal RNA [K01979]
* 119994074: small subunit 18S ribosomal RNA [K01979]
* 119994075: small subunit 18S ribosomal RNA [K01979]
* 119994076: small subunit 18S ribosomal RNA [K01979]
* 119994189: small subunit 18S ribosomal RNA [K01979]
* 119994190: small subunit 18S ribosomal RNA [K01979]
* 119994191: small subunit 18S ribosomal RNA [K01979]
* 119994192: small subunit 18S ribosomal RNA [K01979]
* 119994193: small subunit 18S ribosomal RNA [K01979]
* 119994194: small subunit 18S ribosomal RNA [K01979]
* 119994195: small subunit 18S ribosomal RNA [K01979]
* 119994197: small subunit 18S ribosomal RNA [K01979]
* 119994220: small subunit 18S ribosomal RNA [K01979]
* 119994221: small subunit 18S ribosomal RNA [K01979]
* 119994223: small subunit 18S ribosomal RNA [K01979]
* 119994224: small subunit 18S ribosomal RNA [K01979]
* 119994225: small subunit 18S ribosomal RNA [K01979]
* 119994226: small subunit 18S ribosomal RNA [K01979]
* 119994227: small subunit 18S ribosomal RNA [K01979]
* 119994228: small subunit 18S ribosomal RNA [K01979]
* 119994229: small subunit 18S ribosomal RNA [K01979]
* 119994230: small subunit 18S ribosomal RNA [K01979]
* 119994231: small subunit 18S ribosomal RNA [K01979]
* 119994233: small subunit 18S ribosomal RNA [K01979]
* 119994253: small subunit 18S ribosomal RNA [K01979]
* 119994254: small subunit 18S ribosomal RNA [K01979]
* 119994255: small subunit 18S ribosomal RNA [K01979]
* 119994256: small subunit 18S ribosomal RNA [K01979]
* 119994257: small subunit 18S ribosomal RNA [K01979]
* 119994274: small subunit 18S ribosomal RNA [K01979]
* 119994275: small subunit 18S ribosomal RNA [K01979]
* 119994276: small subunit 18S ribosomal RNA [K01979]
* 119994277: small subunit 18S ribosomal RNA [K01979]
* 119994278: small subunit 18S ribosomal RNA [K01979]
* 119994279: small subunit 18S ribosomal RNA [K01979]
* 119994280: small subunit 18S ribosomal RNA [K01979]
* 119994301: small subunit 18S ribosomal RNA [K01979]
* 119994302: small subunit 18S ribosomal RNA [K01979]
* 119994303: small subunit 18S ribosomal RNA [K01979]
* 119994304: small subunit 18S ribosomal RNA [K01979]
* 119994305: small subunit 18S ribosomal RNA [K01979]
* 119994321: small subunit 18S ribosomal RNA [K01979]
* 119994322: small subunit 18S ribosomal RNA [K01979]
* 119994323: small subunit 18S ribosomal RNA [K01979]
* 119994324: small subunit 18S ribosomal RNA [K01979]
* 119994325: small subunit 18S ribosomal RNA [K01979]
* 119994326: small subunit 18S ribosomal RNA [K01979]
* 119994327: small subunit 18S ribosomal RNA [K01979]
* 119994388: small subunit 18S ribosomal RNA [K01979]
* 119994390: small subunit 18S ribosomal RNA [K01979]
* 119994392: small subunit 18S ribosomal RNA [K01979]
* 119994393: small subunit 18S ribosomal RNA [K01979]
* 119994394: small subunit 18S ribosomal RNA [K01979]
* 119994395: small subunit 18S ribosomal RNA [K01979]
* 119994396: small subunit 18S ribosomal RNA [K01979]
* 119994397: small subunit 18S ribosomal RNA [K01979]
* 119994398: small subunit 18S ribosomal RNA [K01979]
* 119994399: small subunit 18S ribosomal RNA [K01979]
* 119994400: small subunit 18S ribosomal RNA [K01979]
* 119994403: small subunit 18S ribosomal RNA [K01979]
* 119994404: small subunit 18S ribosomal RNA [K01979]
* 119994405: small subunit 18S ribosomal RNA [K01979]
* 119994406: small subunit 18S ribosomal RNA [K01979]
* 119994407: small subunit 18S ribosomal RNA [K01979]
* 119994408: small subunit 18S ribosomal RNA [K01979]
* 119994415: small subunit 18S ribosomal RNA [K01979]
* 119994416: small subunit 18S ribosomal RNA [K01979]
* 119994417: small subunit 18S ribosomal RNA [K01979]
* 119994418: small subunit 18S ribosomal RNA [K01979]
* 119994419: small subunit 18S ribosomal RNA [K01979]
* 119994420: small subunit 18S ribosomal RNA [K01979]
* 119994421: small subunit 18S ribosomal RNA [K01979]
* 119994423: small subunit 18S ribosomal RNA [K01979]
* 119994437: small subunit 18S ribosomal RNA [K01979]
* 119994438: small subunit 18S ribosomal RNA [K01979]
* 119994439: small subunit 18S ribosomal RNA [K01979]
* 119994440: small subunit 18S ribosomal RNA [K01979]
* 119994453: small subunit 18S ribosomal RNA [K01979]
* 119994454: small subunit 18S ribosomal RNA [K01979]
* 119994455: small subunit 18S ribosomal RNA [K01979]
* 119994456: small subunit 18S ribosomal RNA [K01979]
* 119994457: small subunit 18S ribosomal RNA [K01979]
* 119994458: small subunit 18S ribosomal RNA [K01979]
* 119994471: small subunit 18S ribosomal RNA [K01979]
* 119994472: small subunit 18S ribosomal RNA [K01979]
* 119994473: small subunit 18S ribosomal RNA [K01979]
* 119994474: small subunit 18S ribosomal RNA [K01979]
* 119994475: small subunit 18S ribosomal RNA [K01979]
* 119994476: small subunit 18S ribosomal RNA [K01979]
* 119994490: small subunit 18S ribosomal RNA [K01979]
* 119994491: small subunit 18S ribosomal RNA [K01979]
* 119994492: small subunit 18S ribosomal RNA [K01979]
* 119994493: small subunit 18S ribosomal RNA [K01979]
* 119994494: small subunit 18S ribosomal RNA [K01979]
* 119994512: small subunit 18S ribosomal RNA [K01979]
* 119994513: small subunit 18S ribosomal RNA [K01979]
* 119994514: small subunit 18S ribosomal RNA [K01979]
* 119994515: small subunit 18S ribosomal RNA [K01979]
* 119994516: small subunit 18S ribosomal RNA [K01979]
* 119994518: small subunit 18S ribosomal RNA [K01979]
* 119994519: small subunit 18S ribosomal RNA [K01979]
* 119994538: small subunit 18S ribosomal RNA [K01979]
* 119994539: small subunit 18S ribosomal RNA [K01979]
* 119994540: small subunit 18S ribosomal RNA [K01979]
* 119994541: small subunit 18S ribosomal RNA [K01979]
* 119994542: small subunit 18S ribosomal RNA [K01979]
* 119994544: small subunit 18S ribosomal RNA [K01979]
* 119994545: small subunit 18S ribosomal RNA [K01979]
* 119994547: small subunit 18S ribosomal RNA [K01979]
* 119994548: small subunit 18S ribosomal RNA [K01979]
* 119994569: small subunit 18S ribosomal RNA [K01979]
* 119994570: small subunit 18S ribosomal RNA [K01979]
* 119994571: small subunit 18S ribosomal RNA [K01979]
* 119994573: small subunit 18S ribosomal RNA [K01979]
* 119994575: small subunit 18S ribosomal RNA [K01979]
* 119994578: small subunit 18S ribosomal RNA [K01979]
* 119994601: small subunit 18S ribosomal RNA [K01979]
* 119994602: small subunit 18S ribosomal RNA [K01979]
* 119994603: small subunit 18S ribosomal RNA [K01979]
* 119994604: small subunit 18S ribosomal RNA [K01979]
* 119994605: small subunit 18S ribosomal RNA [K01979]
* 119994606: small subunit 18S ribosomal RNA [K01979]
* 119994622: small subunit 18S ribosomal RNA [K01979]
* 119994623: small subunit 18S ribosomal RNA [K01979]
* 119994624: small subunit 18S ribosomal RNA [K01979]
* 119994625: small subunit 18S ribosomal RNA [K01979]
* 119994626: small subunit 18S ribosomal RNA [K01979]
* 119994627: small subunit 18S ribosomal RNA [K01979]
* 119994641: small subunit 18S ribosomal RNA [K01979]
* 119994642: small subunit 18S ribosomal RNA [K01979]
* 119994643: small subunit 18S ribosomal RNA [K01979]
* 119994644: small subunit 18S ribosomal RNA [K01979]
* 119994645: small subunit 18S ribosomal RNA [K01979]
* 119994658: small subunit 18S ribosomal RNA [K01979]
* 119994659: small subunit 18S ribosomal RNA [K01979]
* 119994660: small subunit 18S ribosomal RNA [K01979]
* 119994661: small subunit 18S ribosomal RNA [K01979]
* 119994676: small subunit 18S ribosomal RNA [K01979]
* 119994681: small subunit 18S ribosomal RNA [K01979]
* 119994688: small subunit 18S ribosomal RNA [K01979]
* 119994689: small subunit 18S ribosomal RNA [K01979]
* 119994690: small subunit 18S ribosomal RNA [K01979]
* 119994691: small subunit 18S ribosomal RNA [K01979]
* 119994692: small subunit 18S ribosomal RNA [K01979]
* 119994693: small subunit 18S ribosomal RNA [K01979]
* 119994696: small subunit 18S ribosomal RNA [K01979]
* 119994697: small subunit 18S ribosomal RNA [K01979]
* 119994715: small subunit 18S ribosomal RNA [K01979]
* 119994716: small subunit 18S ribosomal RNA [K01979]
* 119994717: small subunit 18S ribosomal RNA [K01979]
* 119994718: small subunit 18S ribosomal RNA [K01979]
* 119994719: small subunit 18S ribosomal RNA [K01979]
* 119994720: small subunit 18S ribosomal RNA [K01979]
* 119994721: small subunit 18S ribosomal RNA [K01979]
* 119994739: small subunit 18S ribosomal RNA [K01979]
* 119994740: small subunit 18S ribosomal RNA [K01979]
* 119994741: small subunit 18S ribosomal RNA [K01979]
* 119994743: small subunit 18S ribosomal RNA [K01979]
* 119994744: small subunit 18S ribosomal RNA [K01979]
* 119994745: small subunit 18S ribosomal RNA [K01979]
* 119994759: small subunit 18S ribosomal RNA [K01979]
* 119994766: small subunit 18S ribosomal RNA [K01979]
* 119994767: small subunit 18S ribosomal RNA [K01979]
* 119994773: small subunit 18S ribosomal RNA [K01979]
* 119994774: small subunit 18S ribosomal RNA [K01979]
* 119994775: small subunit 18S ribosomal RNA [K01979]
* 119994776: small subunit 18S ribosomal RNA [K01979]
* 119994777: small subunit 18S ribosomal RNA [K01979]
* 119994778: small subunit 18S ribosomal RNA [K01979]
* 119994799: small subunit 18S ribosomal RNA [K01979]
* 119994800: small subunit 18S ribosomal RNA [K01979]
* 119994801: small subunit 18S ribosomal RNA [K01979]
* 119994802: small subunit 18S ribosomal RNA [K01979]
* 119994804: small subunit 18S ribosomal RNA [K01979]
* 119994805: small subunit 18S ribosomal RNA [K01979]
* 119994806: small subunit 18S ribosomal RNA [K01979]
* 119994807: small subunit 18S ribosomal RNA [K01979]
* 119994808: small subunit 18S ribosomal RNA [K01979]
* 119994810: small subunit 18S ribosomal RNA [K01979]
* 119994827: small subunit 18S ribosomal RNA [K01979]
* 119994828: small subunit 18S ribosomal RNA [K01979]
* 119994829: small subunit 18S ribosomal RNA [K01979]
* 119994830: small subunit 18S ribosomal RNA [K01979]
* 119994856: small subunit 18S ribosomal RNA [K01979]
* 119994857: small subunit 18S ribosomal RNA [K01979]
* 119994858: small subunit 18S ribosomal RNA [K01979]
* 119994859: small subunit 18S ribosomal RNA [K01979]
* 119994860: small subunit 18S ribosomal RNA [K01979]
* 119994862: small subunit 18S ribosomal RNA [K01979]
* 119994863: small subunit 18S ribosomal RNA [K01979]
* 119994864: small subunit 18S ribosomal RNA [K01979]
* 119994865: small subunit 18S ribosomal RNA [K01979]
* 119994866: small subunit 18S ribosomal RNA [K01979]
* 119994868: small subunit 18S ribosomal RNA [K01979]
* 119994869: small subunit 18S ribosomal RNA [K01979]
* 119994870: small subunit 18S ribosomal RNA [K01979]
* 119994897: small subunit 18S ribosomal RNA [K01979]
* 119994898: small subunit 18S ribosomal RNA [K01979]
* 119994900: small subunit 18S ribosomal RNA [K01979]
* 119994901: small subunit 18S ribosomal RNA [K01979]
* 119994902: small subunit 18S ribosomal RNA [K01979]
* 119994903: small subunit 18S ribosomal RNA [K01979]
* 119994904: small subunit 18S ribosomal RNA [K01979]
* 119994905: small subunit 18S ribosomal RNA [K01979]
* 119994906: small subunit 18S ribosomal RNA [K01979]
* 119994907: small subunit 18S ribosomal RNA [K01979]
* 119994909: small subunit 18S ribosomal RNA [K01979]
* 120004652: small subunit 18S ribosomal RNA [K01979]
* 120004654: small subunit 18S ribosomal RNA [K01979]
* 120004655: small subunit 18S ribosomal RNA [K01979]
* 120004656: small subunit 18S ribosomal RNA [K01979]
* 120004657: small subunit 18S ribosomal RNA [K01979]
* 119981537: large subunit 28S/25S ribosomal RNA [K01982]
* 119981538: large subunit 28S/25S ribosomal RNA [K01982]
* 119981539: large subunit 28S/25S ribosomal RNA [K01982]
* 119981540: large subunit 28S/25S ribosomal RNA [K01982]
* 119981541: large subunit 28S/25S ribosomal RNA [K01982]
* 119981542: large subunit 28S/25S ribosomal RNA [K01982]
* 119981543: large subunit 28S/25S ribosomal RNA [K01982]
* 119981545: large subunit 28S/25S ribosomal RNA [K01982]
* 119981546: large subunit 28S/25S ribosomal RNA [K01982]
* 119981548: large subunit 28S/25S ribosomal RNA [K01982]
* 119983610: large subunit 28S/25S ribosomal RNA [K01982]
* 119983616: large subunit 28S/25S ribosomal RNA [K01982]
* 119983620: large subunit 28S/25S ribosomal RNA [K01982]
* 119983626: large subunit 28S/25S ribosomal RNA [K01982]
* 119983634: large subunit 28S/25S ribosomal RNA [K01982]
* 119983638: large subunit 28S/25S ribosomal RNA [K01982]
* 119983646: large subunit 28S/25S ribosomal RNA [K01982]
* 119983657: large subunit 28S/25S ribosomal RNA [K01982]
* 119983661: large subunit 28S/25S ribosomal RNA [K01982]
* 119983666: large subunit 28S/25S ribosomal RNA [K01982]
* 119983671: large subunit 28S/25S ribosomal RNA [K01982]
* 119983677: large subunit 28S/25S ribosomal RNA [K01982]
* 119983684: large subunit 28S/25S ribosomal RNA [K01982]
* 119983690: large subunit 28S/25S ribosomal RNA [K01982]
* 119983696: large subunit 28S/25S ribosomal RNA [K01982]
* 119983704: large subunit 28S/25S ribosomal RNA [K01982]
* 119983709: large subunit 28S/25S ribosomal RNA [K01982]
* 119983714: large subunit 28S/25S ribosomal RNA [K01982]
* 119983720: large subunit 28S/25S ribosomal RNA [K01982]
* 119983724: large subunit 28S/25S ribosomal RNA [K01982]
* 119983728: large subunit 28S/25S ribosomal RNA [K01982]
* 119983733: large subunit 28S/25S ribosomal RNA [K01982]
* 119983747: large subunit 28S/25S ribosomal RNA [K01982]
* 119993939: large subunit 28S/25S ribosomal RNA [K01982]
* 119993940: large subunit 28S/25S ribosomal RNA [K01982]
* 119993941: large subunit 28S/25S ribosomal RNA [K01982]
* 119993942: large subunit 28S/25S ribosomal RNA [K01982]
* 119993943: large subunit 28S/25S ribosomal RNA [K01982]
* 119993944: large subunit 28S/25S ribosomal RNA [K01982]
* 119993945: large subunit 28S/25S ribosomal RNA [K01982]
* 119993947: large subunit 28S/25S ribosomal RNA [K01982]
* 119993948: large subunit 28S/25S ribosomal RNA [K01982]
* 119993968: large subunit 28S/25S ribosomal RNA [K01982]
* 119993969: large subunit 28S/25S ribosomal RNA [K01982]
* 119993970: large subunit 28S/25S ribosomal RNA [K01982]
* 119993971: large subunit 28S/25S ribosomal RNA [K01982]
* 119993973: large subunit 28S/25S ribosomal RNA [K01982]
* 119993974: large subunit 28S/25S ribosomal RNA [K01982]
* 119993975: large subunit 28S/25S ribosomal RNA [K01982]
* 119993976: large subunit 28S/25S ribosomal RNA [K01982]
* 119994003: large subunit 28S/25S ribosomal RNA [K01982]
* 119994004: large subunit 28S/25S ribosomal RNA [K01982]
* 119994005: large subunit 28S/25S ribosomal RNA [K01982]
* 119994007: large subunit 28S/25S ribosomal RNA [K01982]
* 119994008: large subunit 28S/25S ribosomal RNA [K01982]
* 119994010: large subunit 28S/25S ribosomal RNA [K01982]
* 119994011: large subunit 28S/25S ribosomal RNA [K01982]
* 119994012: large subunit 28S/25S ribosomal RNA [K01982]
* 119994013: large subunit 28S/25S ribosomal RNA [K01982]
* 119994014: large subunit 28S/25S ribosomal RNA [K01982]
* 119994015: large subunit 28S/25S ribosomal RNA [K01982]
* 119994016: large subunit 28S/25S ribosomal RNA [K01982]
* 119994032: large subunit 28S/25S ribosomal RNA [K01982]
* 119994033: large subunit 28S/25S ribosomal RNA [K01982]
* 119994034: large subunit 28S/25S ribosomal RNA [K01982]
* 119994035: large subunit 28S/25S ribosomal RNA [K01982]
* 119994036: large subunit 28S/25S ribosomal RNA [K01982]
* 119994037: large subunit 28S/25S ribosomal RNA [K01982]
* 119994038: large subunit 28S/25S ribosomal RNA [K01982]
* 119994040: large subunit 28S/25S ribosomal RNA [K01982]
* 119994046: large subunit 28S/25S ribosomal RNA [K01982]
* 119994047: large subunit 28S/25S ribosomal RNA [K01982]
* 119994049: large subunit 28S/25S ribosomal RNA [K01982]
* 119994050: large subunit 28S/25S ribosomal RNA [K01982]
* 119994058: large subunit 28S/25S ribosomal RNA [K01982]
* 119994059: large subunit 28S/25S ribosomal RNA [K01982]
* 119994060: large subunit 28S/25S ribosomal RNA [K01982]
* 119994078: large subunit 28S/25S ribosomal RNA [K01982]
* 119994080: large subunit 28S/25S ribosomal RNA [K01982]
* 119994081: large subunit 28S/25S ribosomal RNA [K01982]
* 119994082: large subunit 28S/25S ribosomal RNA [K01982]
* 119994083: large subunit 28S/25S ribosomal RNA [K01982]
* 119994084: large subunit 28S/25S ribosomal RNA [K01982]
* 119994086: large subunit 28S/25S ribosomal RNA [K01982]
* 119994198: large subunit 28S/25S ribosomal RNA [K01982]
* 119994199: large subunit 28S/25S ribosomal RNA [K01982]
* 119994201: large subunit 28S/25S ribosomal RNA [K01982]
* 119994202: large subunit 28S/25S ribosomal RNA [K01982]
* 119994203: large subunit 28S/25S ribosomal RNA [K01982]
* 119994204: large subunit 28S/25S ribosomal RNA [K01982]
* 119994205: large subunit 28S/25S ribosomal RNA [K01982]
* 119994235: large subunit 28S/25S ribosomal RNA [K01982]
* 119994236: large subunit 28S/25S ribosomal RNA [K01982]
* 119994237: large subunit 28S/25S ribosomal RNA [K01982]
* 119994238: large subunit 28S/25S ribosomal RNA [K01982]
* 119994239: large subunit 28S/25S ribosomal RNA [K01982]
* 119994240: large subunit 28S/25S ribosomal RNA [K01982]
* 119994241: large subunit 28S/25S ribosomal RNA [K01982]
* 119994242: large subunit 28S/25S ribosomal RNA [K01982]
* 119994243: large subunit 28S/25S ribosomal RNA [K01982]
* 119994245: large subunit 28S/25S ribosomal RNA [K01982]
* 119994246: large subunit 28S/25S ribosomal RNA [K01982]
* 119994247: large subunit 28S/25S ribosomal RNA [K01982]
* 119994261: large subunit 28S/25S ribosomal RNA [K01982]
* 119994262: large subunit 28S/25S ribosomal RNA [K01982]
* 119994263: large subunit 28S/25S ribosomal RNA [K01982]
* 119994264: large subunit 28S/25S ribosomal RNA [K01982]
* 119994265: large subunit 28S/25S ribosomal RNA [K01982]
* 119994266: large subunit 28S/25S ribosomal RNA [K01982]
* 119994267: large subunit 28S/25S ribosomal RNA [K01982]
* 119994281: large subunit 28S/25S ribosomal RNA [K01982]
* 119994283: large subunit 28S/25S ribosomal RNA [K01982]
* 119994285: large subunit 28S/25S ribosomal RNA [K01982]
* 119994286: large subunit 28S/25S ribosomal RNA [K01982]
* 119994287: large subunit 28S/25S ribosomal RNA [K01982]
* 119994288: large subunit 28S/25S ribosomal RNA [K01982]
* 119994289: large subunit 28S/25S ribosomal RNA [K01982]
* 119994307: large subunit 28S/25S ribosomal RNA [K01982]
* 119994308: large subunit 28S/25S ribosomal RNA [K01982]
* 119994310: large subunit 28S/25S ribosomal RNA [K01982]
* 119994311: large subunit 28S/25S ribosomal RNA [K01982]
* 119994312: large subunit 28S/25S ribosomal RNA [K01982]
* 119994313: large subunit 28S/25S ribosomal RNA [K01982]
* 119994314: large subunit 28S/25S ribosomal RNA [K01982]
* 119994328: large subunit 28S/25S ribosomal RNA [K01982]
* 119994330: large subunit 28S/25S ribosomal RNA [K01982]
* 119994331: large subunit 28S/25S ribosomal RNA [K01982]
* 119994332: large subunit 28S/25S ribosomal RNA [K01982]
* 119994333: large subunit 28S/25S ribosomal RNA [K01982]
* 119994334: large subunit 28S/25S ribosomal RNA [K01982]
* 119994335: large subunit 28S/25S ribosomal RNA [K01982]
* 119994343: large subunit 28S/25S ribosomal RNA [K01982]
* 119994344: large subunit 28S/25S ribosomal RNA [K01982]
* 119994345: large subunit 28S/25S ribosomal RNA [K01982]
* 119994346: large subunit 28S/25S ribosomal RNA [K01982]
* 119994347: large subunit 28S/25S ribosomal RNA [K01982]
* 119994348: large subunit 28S/25S ribosomal RNA [K01982]
* 119994349: large subunit 28S/25S ribosomal RNA [K01982]
* 119994350: large subunit 28S/25S ribosomal RNA [K01982]
* 119994351: large subunit 28S/25S ribosomal RNA [K01982]
* 119994352: large subunit 28S/25S ribosomal RNA [K01982]
* 119994354: large subunit 28S/25S ribosomal RNA [K01982]
* 119994355: large subunit 28S/25S ribosomal RNA [K01982]
* 119994356: large subunit 28S/25S ribosomal RNA [K01982]
* 119994357: large subunit 28S/25S ribosomal RNA [K01982]
* 119994359: large subunit 28S/25S ribosomal RNA [K01982]
* 119994360: large subunit 28S/25S ribosomal RNA [K01982]
* 119994361: large subunit 28S/25S ribosomal RNA [K01982]
* 119994362: large subunit 28S/25S ribosomal RNA [K01982]
* 119994363: large subunit 28S/25S ribosomal RNA [K01982]
* 119994364: large subunit 28S/25S ribosomal RNA [K01982]
* 119994366: large subunit 28S/25S ribosomal RNA [K01982]
* 119994367: large subunit 28S/25S ribosomal RNA [K01982]
* 119994368: large subunit 28S/25S ribosomal RNA [K01982]
* 119994369: large subunit 28S/25S ribosomal RNA [K01982]
* 119994424: large subunit 28S/25S ribosomal RNA [K01982]
* 119994425: large subunit 28S/25S ribosomal RNA [K01982]
* 119994426: large subunit 28S/25S ribosomal RNA [K01982]
* 119994427: large subunit 28S/25S ribosomal RNA [K01982]
* 119994429: large subunit 28S/25S ribosomal RNA [K01982]
* 119994430: large subunit 28S/25S ribosomal RNA [K01982]
* 119994431: large subunit 28S/25S ribosomal RNA [K01982]
* 119994432: large subunit 28S/25S ribosomal RNA [K01982]
* 119994441: large subunit 28S/25S ribosomal RNA [K01982]
* 119994442: large subunit 28S/25S ribosomal RNA [K01982]
* 119994443: large subunit 28S/25S ribosomal RNA [K01982]
* 119994445: large subunit 28S/25S ribosomal RNA [K01982]
* 119994446: large subunit 28S/25S ribosomal RNA [K01982]
* 119994459: large subunit 28S/25S ribosomal RNA [K01982]
* 119994461: large subunit 28S/25S ribosomal RNA [K01982]
* 119994462: large subunit 28S/25S ribosomal RNA [K01982]
* 119994464: large subunit 28S/25S ribosomal RNA [K01982]
* 119994465: large subunit 28S/25S ribosomal RNA [K01982]
* 119994478: large subunit 28S/25S ribosomal RNA [K01982]
* 119994479: large subunit 28S/25S ribosomal RNA [K01982]
* 119994480: large subunit 28S/25S ribosomal RNA [K01982]
* 119994481: large subunit 28S/25S ribosomal RNA [K01982]
* 119994482: large subunit 28S/25S ribosomal RNA [K01982]
* 119994496: large subunit 28S/25S ribosomal RNA [K01982]
* 119994497: large subunit 28S/25S ribosomal RNA [K01982]
* 119994498: large subunit 28S/25S ribosomal RNA [K01982]
* 119994500: large subunit 28S/25S ribosomal RNA [K01982]
* 119994501: large subunit 28S/25S ribosomal RNA [K01982]
* 119994502: large subunit 28S/25S ribosomal RNA [K01982]
* 119994521: large subunit 28S/25S ribosomal RNA [K01982]
* 119994523: large subunit 28S/25S ribosomal RNA [K01982]
* 119994524: large subunit 28S/25S ribosomal RNA [K01982]
* 119994525: large subunit 28S/25S ribosomal RNA [K01982]
* 119994526: large subunit 28S/25S ribosomal RNA [K01982]
* 119994527: large subunit 28S/25S ribosomal RNA [K01982]
* 119994528: large subunit 28S/25S ribosomal RNA [K01982]
* 119994529: large subunit 28S/25S ribosomal RNA [K01982]
* 119994531: large subunit 28S/25S ribosomal RNA [K01982]
* 119994549: large subunit 28S/25S ribosomal RNA [K01982]
* 119994551: large subunit 28S/25S ribosomal RNA [K01982]
* 119994552: large subunit 28S/25S ribosomal RNA [K01982]
* 119994553: large subunit 28S/25S ribosomal RNA [K01982]
* 119994554: large subunit 28S/25S ribosomal RNA [K01982]
* 119994555: large subunit 28S/25S ribosomal RNA [K01982]
* 119994556: large subunit 28S/25S ribosomal RNA [K01982]
* 119994557: large subunit 28S/25S ribosomal RNA [K01982]
* 119994558: large subunit 28S/25S ribosomal RNA [K01982]
* 119994582: large subunit 28S/25S ribosomal RNA [K01982]
* 119994583: large subunit 28S/25S ribosomal RNA [K01982]
* 119994584: large subunit 28S/25S ribosomal RNA [K01982]
* 119994585: large subunit 28S/25S ribosomal RNA [K01982]
* 119994586: large subunit 28S/25S ribosomal RNA [K01982]
* 119994587: large subunit 28S/25S ribosomal RNA [K01982]
* 119994590: large subunit 28S/25S ribosomal RNA [K01982]
* 119994591: large subunit 28S/25S ribosomal RNA [K01982]
* 119994592: large subunit 28S/25S ribosomal RNA [K01982]
* 119994594: large subunit 28S/25S ribosomal RNA [K01982]
* 119994595: large subunit 28S/25S ribosomal RNA [K01982]
* 119994608: large subunit 28S/25S ribosomal RNA [K01982]
* 119994609: large subunit 28S/25S ribosomal RNA [K01982]
* 119994611: large subunit 28S/25S ribosomal RNA [K01982]
* 119994613: large subunit 28S/25S ribosomal RNA [K01982]
* 119994614: large subunit 28S/25S ribosomal RNA [K01982]
* 119994615: large subunit 28S/25S ribosomal RNA [K01982]
* 119994616: large subunit 28S/25S ribosomal RNA [K01982]
* 119994617: large subunit 28S/25S ribosomal RNA [K01982]
* 119994628: large subunit 28S/25S ribosomal RNA [K01982]
* 119994629: large subunit 28S/25S ribosomal RNA [K01982]
* 119994630: large subunit 28S/25S ribosomal RNA [K01982]
* 119994631: large subunit 28S/25S ribosomal RNA [K01982]
* 119994647: large subunit 28S/25S ribosomal RNA [K01982]
* 119994648: large subunit 28S/25S ribosomal RNA [K01982]
* 119994649: large subunit 28S/25S ribosomal RNA [K01982]
* 119994650: large subunit 28S/25S ribosomal RNA [K01982]
* 119994651: large subunit 28S/25S ribosomal RNA [K01982]
* 119994662: large subunit 28S/25S ribosomal RNA [K01982]
* 119994664: large subunit 28S/25S ribosomal RNA [K01982]
* 119994665: large subunit 28S/25S ribosomal RNA [K01982]
* 119994666: large subunit 28S/25S ribosomal RNA [K01982]
* 119994672: large subunit 28S/25S ribosomal RNA [K01982]
* 119994673: large subunit 28S/25S ribosomal RNA [K01982]
* 119994678: large subunit 28S/25S ribosomal RNA [K01982]
* 119994679: large subunit 28S/25S ribosomal RNA [K01982]
* 119994698: large subunit 28S/25S ribosomal RNA [K01982]
* 119994699: large subunit 28S/25S ribosomal RNA [K01982]
* 119994701: large subunit 28S/25S ribosomal RNA [K01982]
* 119994702: large subunit 28S/25S ribosomal RNA [K01982]
* 119994703: large subunit 28S/25S ribosomal RNA [K01982]
* 119994704: large subunit 28S/25S ribosomal RNA [K01982]
* 119994705: large subunit 28S/25S ribosomal RNA [K01982]
* 119994706: large subunit 28S/25S ribosomal RNA [K01982]
* 119994707: large subunit 28S/25S ribosomal RNA [K01982]
* 119994723: large subunit 28S/25S ribosomal RNA [K01982]
* 119994724: large subunit 28S/25S ribosomal RNA [K01982]
* 119994725: large subunit 28S/25S ribosomal RNA [K01982]
* 119994727: large subunit 28S/25S ribosomal RNA [K01982]
* 119994728: large subunit 28S/25S ribosomal RNA [K01982]
* 119994729: large subunit 28S/25S ribosomal RNA [K01982]
* 119994730: large subunit 28S/25S ribosomal RNA [K01982]
* 119994747: large subunit 28S/25S ribosomal RNA [K01982]
* 119994748: large subunit 28S/25S ribosomal RNA [K01982]
* 119994749: large subunit 28S/25S ribosomal RNA [K01982]
* 119994750: large subunit 28S/25S ribosomal RNA [K01982]
* 119994751: large subunit 28S/25S ribosomal RNA [K01982]
* 119994752: large subunit 28S/25S ribosomal RNA [K01982]
* 119994754: large subunit 28S/25S ribosomal RNA [K01982]
* 119994760: large subunit 28S/25S ribosomal RNA [K01982]
* 119994761: large subunit 28S/25S ribosomal RNA [K01982]
* 119994762: large subunit 28S/25S ribosomal RNA [K01982]
* 119994780: large subunit 28S/25S ribosomal RNA [K01982]
* 119994781: large subunit 28S/25S ribosomal RNA [K01982]
* 119994782: large subunit 28S/25S ribosomal RNA [K01982]
* 119994784: large subunit 28S/25S ribosomal RNA [K01982]
* 119994785: large subunit 28S/25S ribosomal RNA [K01982]
* 119994786: large subunit 28S/25S ribosomal RNA [K01982]
* 119994811: large subunit 28S/25S ribosomal RNA [K01982]
* 119994812: large subunit 28S/25S ribosomal RNA [K01982]
* 119994813: large subunit 28S/25S ribosomal RNA [K01982]
* 119994815: large subunit 28S/25S ribosomal RNA [K01982]
* 119994816: large subunit 28S/25S ribosomal RNA [K01982]
* 119994817: large subunit 28S/25S ribosomal RNA [K01982]
* 119994818: large subunit 28S/25S ribosomal RNA [K01982]
* 119994819: large subunit 28S/25S ribosomal RNA [K01982]
* 119994820: large subunit 28S/25S ribosomal RNA [K01982]
* 119994821: large subunit 28S/25S ribosomal RNA [K01982]
* 119994822: large subunit 28S/25S ribosomal RNA [K01982]
* 119994832: large subunit 28S/25S ribosomal RNA [K01982]
* 119994833: large subunit 28S/25S ribosomal RNA [K01982]
* 119994834: large subunit 28S/25S ribosomal RNA [K01982]
* 119994835: large subunit 28S/25S ribosomal RNA [K01982]
* 119994836: large subunit 28S/25S ribosomal RNA [K01982]
* 119994843: large subunit 28S/25S ribosomal RNA [K01982]
* 119994844: large subunit 28S/25S ribosomal RNA [K01982]
* 119994872: large subunit 28S/25S ribosomal RNA [K01982]
* 119994873: large subunit 28S/25S ribosomal RNA [K01982]
* 119994874: large subunit 28S/25S ribosomal RNA [K01982]
* 119994875: large subunit 28S/25S ribosomal RNA [K01982]
* 119994876: large subunit 28S/25S ribosomal RNA [K01982]
* 119994878: large subunit 28S/25S ribosomal RNA [K01982]
* 119994879: large subunit 28S/25S ribosomal RNA [K01982]
* 119994881: large subunit 28S/25S ribosomal RNA [K01982]
* 119994882: large subunit 28S/25S ribosomal RNA [K01982]
* 119994884: large subunit 28S/25S ribosomal RNA [K01982]
* 119994885: large subunit 28S/25S ribosomal RNA [K01982]
* 119994886: large subunit 28S/25S ribosomal RNA [K01982]
* 119994912: large subunit 28S/25S ribosomal RNA [K01982]
* 119994913: large subunit 28S/25S ribosomal RNA [K01982]
* 119994914: large subunit 28S/25S ribosomal RNA [K01982]
* 119994915: large subunit 28S/25S ribosomal RNA [K01982]
* 119994916: large subunit 28S/25S ribosomal RNA [K01982]
* 119994918: large subunit 28S/25S ribosomal RNA [K01982]
* 119994919: large subunit 28S/25S ribosomal RNA [K01982]
* 119994920: large subunit 28S/25S ribosomal RNA [K01982]
* 119994921: large subunit 28S/25S ribosomal RNA [K01982]
* 119994922: large subunit 28S/25S ribosomal RNA [K01982]
* 119994923: large subunit 28S/25S ribosomal RNA [K01982]
* 119994925: large subunit 28S/25S ribosomal RNA [K01982]
* 119994926: large subunit 28S/25S ribosomal RNA [K01982]
* 119998013: large subunit 28S/25S ribosomal RNA [K01982]
* 120004668: large subunit 28S/25S ribosomal RNA [K01982]
* 120004669: large subunit 28S/25S ribosomal RNA [K01982]
* 120004670: large subunit 28S/25S ribosomal RNA [K01982]
* 120004671: large subunit 28S/25S ribosomal RNA [K01982]
* 120004672: large subunit 28S/25S ribosomal RNA [K01982]
* 119983583: 5.8S ribosomal RNA [K01986]
* 119983712: 5.8S ribosomal RNA [K01986]
* 119983815: 5.8S ribosomal RNA [K01986]
* 119993989: 5.8S ribosomal RNA [K01986]
* 119994048: 5.8S ribosomal RNA [K01986]
* 119994208: 5.8S ribosomal RNA [K01986]
* 119994209: 5.8S ribosomal RNA [K01986]
* 119994211: 5.8S ribosomal RNA [K01986]
* 119994273: 5.8S ribosomal RNA [K01986]
* 119994320: 5.8S ribosomal RNA [K01986]
* 119994365: 5.8S ribosomal RNA [K01986]
* 119994370: 5.8S ribosomal RNA [K01986]
* 119994448: 5.8S ribosomal RNA [K01986]
* 119994449: 5.8S ribosomal RNA [K01986]
* 119994477: 5.8S ribosomal RNA [K01986]
* 119994510: 5.8S ribosomal RNA [K01986]
* 119994596: 5.8S ribosomal RNA [K01986]
* 119994654: 5.8S ribosomal RNA [K01986]
* 119994683: 5.8S ribosomal RNA [K01986]
* 119994779: 5.8S ribosomal RNA [K01986]
* 119994867: 5.8S ribosomal RNA [K01986]
* 119994928: 5.8S ribosomal RNA [K01986]
* 120004641: 5.8S ribosomal RNA [K01986]
* 120004653: 5.8S ribosomal RNA [K01986]
* 120014556: 50S ribosomal protein L1, chloroplastic-like [K02863]
* 119988865: large subunit ribosomal protein L10 [K02864]
* 120013944: 60S ribosomal protein L10-like [K02866]
* 120012184: 60S ribosomal protein L11-like [K02868]
* 119984749: 60S ribosomal protein L12-like [K02870]
* 119990680: 60S ribosomal protein L12-like [K02870]
* 119999537: 60S ribosomal protein L13a-4 [K02872]
* 120016078: 60S ribosomal protein L13-1-like [K02873]
* 119991776: 50S ribosomal protein HLP, mitochondrial-like [K02874]
* 119991902: 60S ribosomal protein L14-1 [K02875]
* 120013462: 60S ribosomal protein L14-2-like [K02875]
* 120014749: 60S ribosomal protein L14-1-like [K02875]
* 119991125: 50S ribosomal protein L15-like [K02876]
* 119982839: 60S ribosomal protein L18-2 [K02883]
* 120003383: 60S ribosomal protein L18-2-like [K02883]
* 120001955: 60S ribosomal protein L19-3-like [K02885]
* 120004027: 60S ribosomal protein L19-3-like [K02885]
* 119991029: 60S ribosomal protein L21-1-like [K02889]
* 120013410: 50S ribosomal protein L22-like [K02890]
* 120002298: 60S ribosomal protein L23a [K02893]
* 120006831: 60S ribosomal protein L23 isoform X1 [K02894]
* 119985266: 50S ribosomal protein L24, chloroplastic [K02895]
* 119991354: 50S ribosomal protein L24-like isoform X1 [K02895]
* 119980345: 50S ribosomal protein L25 isoform X1 [K02897]
* 119996574: 50S ribosomal protein L25-like [K02897]
* 120001191: 60S ribosomal protein L26-1 [K02898]
* 120005367: 60S ribosomal protein L26-1-like [K02898]
* 120014433: 60S ribosomal protein L26-1-like [K02898]
* 120006936: 60S ribosomal protein L27a-3 [K02900]
* 120011763: 50S ribosomal protein L28, chloroplastic-like [K02902]
* 120015161: large subunit ribosomal protein L33 [K02913]
* 119992932: large subunit ribosomal protein L35 [K02916]
* 119996307: large subunit ribosomal protein L36 [K02919]
* 120003975: 60S ribosomal protein L36-2-like [K02920]
* 119991034: 60S ribosomal protein L37-3 [K02922]
* 119993531: 60S ribosomal protein L37-3-like [K02922]
* 120006955: 60S ribosomal protein L38-like [K02923]
* 119997604: 60S ribosomal protein L39 [K02924]
* 120001737: 60S ribosomal protein L44 [K02929]
* 119981705: large subunit ribosomal protein L5 [K02931]
* 119980451: 60S ribosomal protein L5-like [K02932]
* 119999894: 60S ribosomal protein L5-like [K02932]
* 119999907: 60S ribosomal protein L5-like [K02932]
* 120005150: 60S ribosomal protein L5 [K02932]
* 120008476: 60S ribosomal protein L5-like [K02932]
* 120011474: 60S ribosomal protein L5-like [K02932]
* 119983570: 60S ribosomal protein L7a-2-like [K02936]
* 119993459: 60S ribosomal protein L7a-1-like [K02936]
* 119996444: 60S ribosomal protein L7a-2-like [K02936]
* 120003464: 60S ribosomal protein L7a-2 [K02936]
* 120016114: 60S ribosomal protein L7a-2-like [K02936]
* 120016248: 60S ribosomal protein L7a-2-like [K02936]
* 120007636: 60S ribosomal protein L7-1-like [K02937]
* 120011541: 60S ribosomal protein L7-1-like isoform X1 [K02937]
* 120002477: 60S acidic ribosomal protein P0-like [K02941]
* 119982778: 60S acidic ribosomal protein P1-3-like [K02942]
* 119983621: 60S acidic ribosomal protein P1-like [K02942]
* 120014392: 30S ribosomal protein S1, chloroplastic-like [K02945]
* 120003357: 40S ribosomal protein S10-1-like [K02947]
* 119992788: small subunit ribosomal protein S12 [K02950]
* 119980946: 40S ribosomal protein S13-like [K02953]
* 119981031: small subunit ribosomal protein S14 [K02954]
* 120006933: 40S ribosomal protein S14-3 [K02955]
* 120004043: 40S ribosomal protein S16 [K02960]
* 120010790: 30S ribosomal protein S17, chloroplastic-like [K02961]
* 119998273: 40S ribosomal protein S17-like [K02962]
* 119992643: 40S ribosomal protein S19-1-like [K02966]
* 119983755: 40S ribosomal protein S20-2 [K02969]
* 120003430: 40S ribosomal protein S20-2 [K02969]
* 120010345: 40S ribosomal protein S21-like [K02971]
* 119995137: 40S ribosomal protein S23 [K02973]
* 119980995: 40S ribosomal protein S24-1-like [K02974]
* 120007508: ubiquitin-40S ribosomal protein S27a-like [K02977]
* 119988468: 40S ribosomal protein S27-2 [K02978]
* 120007796: 40S ribosomal protein S27-2 [K02978]
* 119995057: 40S ribosomal protein S28-like isoform X1 [K02979]
* 119982251: 40S ribosomal protein S29-like [K02980]
* 119984620: 40S ribosomal protein S29 [K02980]
* 120003781: 40S ribosomal protein S29-like [K02980]
* 119993444: 40S ribosomal protein S2-3-like [K02981]
* 119997921: 40S ribosomal protein S2-3-like [K02981]
* 119983405: small subunit ribosomal protein S3 [K02982]
* 119993596: 40S ribosomal protein S30 [K02983]
* 120012136: 40S ribosomal protein S3a-2-like [K02984]
* 119996643: 40S ribosomal protein S3-3-like [K02985]
* 119997892: 40S ribosomal protein S3-3-like [K02985]
* 120016756: small subunit ribosomal protein S4 [K02986]
* 120006283: 30S ribosomal protein S5, chloroplastic [K02988]
* 119996194: uncharacterized protein LOC119996194 [K02990]
* 119998200: 40S ribosomal protein S6-like [K02991]
* 120011500: small subunit ribosomal protein S7 [K02992]
* 119986629: 40S ribosomal protein S7-like [K02993]
* 119997846: 40S ribosomal protein S9-2-like [K02997]
* 119983185: 40S ribosomal protein SA-like [K02998]
* 120017165: peptidyl-tRNA hydrolase ICT1 (large subunit ribosomal protein L58) [K15033; EC 3.1.1.29]
* 119992329: 28S ribosomal protein S29, mitochondrial [K17408]
* 119987254: 28S ribosomal protein S33, mitochondrial-like [K17411]
* 119980118: small subunit ribosomal protein S35 [K17413]
* 120014395: large subunit ribosomal protein L46 [K17427]
* 119990682: 39S ribosomal protein L47, mitochondrial-like [K17428]
* 120010883: 50S ribosomal protein 6, chloroplastic-like [K19035]
* 120000163: small ribosomal subunit protein mS75 [K27351]
* 120001530: 30S ribosomal protein 2 [K28431]

The pathway described above: Ribosome - Tripterygium wilfordii (thunder duke vine)
KEGG pathway twl03010
Class: Genetic Information Processing > Translation
